Carbohydrate-active enzymes of one genome, by CAZy family (locus or protein name [GenBank protein]).
Glycoside Hydrolases (GH) in 18 proteins; GlycosylTransferases (GT) in 86 proteins; Carbohydrate Esterases (CE) in 5 proteins; Carbohydrate-Binding Modules (CBM) in 4 proteins

GH3 (1): HEQ20_19210 (NagZ) [QSV72485.1]
GH13 (2): HEQ20_24100 [QSV74475.1]; HEQ20_01855 [QSV69720.1]
GH23 (1): HEQ20_21490 [QSV72855.1]
GH24 (1): HEQ20_14985 [QSV71807.1]
GH38 (1): HEQ20_15600 [QSV71910.1]
GH57 (2): HEQ20_02540 [QSV74130.1]; HEQ20_06920 [QSV70539.1]
GH65 (1): HEQ20_18780 (PgmB) [QSV72420.1]
GH77 (1): HEQ20_28690 (MalQ) [QSV74027.1]
GH100 (1): HEQ20_02825 [QSV69876.1]
GH102 (1): HEQ20_26800 [QSV73728.1]
GH104 (1): HEQ20_19125 [QSV74401.1]
GH116 (1): HEQ20_28125 [QSV73940.1]
GH176 (1): HEQ20_13445 [QSV71564.1]
GHnc (2): HEQ20_17075 [QSV72141.1]; HEQ20_27490 [QSV73834.1]
GT1 (1): HEQ20_26060 [QSV73605.1]
GT2 (22): HEQ20_17655 [QSV72235.1]; HEQ20_09660 [QSV70968.1]; HEQ20_18030 [QSV72298.1]; HEQ20_18485 [QSV72370.1]; HEQ20_21445 [QSV72847.1]; HEQ20_20715 [QSV74420.1]; HEQ20_28610 [QSV74014.1]; HEQ20_18480 [QSV72369.1]; HEQ20_09725 [QSV70978.1]; HEQ20_04320 [QSV70133.1]; HEQ20_04080 [QSV70090.1]; HEQ20_19400 [QSV72510.1]; HEQ20_19525 [QSV72534.1]; HEQ20_22680 [QSV73049.1]; HEQ20_09730 [QSV70979.1]; HEQ20_04075 [QSV70089.1]; HEQ20_21790 [QSV74435.1]; HEQ20_12565 [QSV71434.1]; HEQ20_10430 [QSV71092.1]; HEQ20_26850 [QSV73732.1]; HEQ20_19510 [QSV72531.1]; HEQ20_09650 [QSV70966.1]
GT2+GT4 (1): HEQ20_04105 [QSV70095.1]
GT2+GT41 (1): HEQ20_24080 [QSV73277.1]
GT4 (35): HEQ20_19450 [QSV72519.1]; HEQ20_13140 [QSV71523.1]; HEQ20_13130 [QSV74302.1]; HEQ20_19475 [QSV72524.1]; HEQ20_18775 [QSV72419.1]; HEQ20_03780 [QSV70039.1]; HEQ20_09655 [QSV70967.1]; HEQ20_11615 [QSV71290.1]; HEQ20_09695 [QSV70975.1]; HEQ20_19465 [QSV72522.1]; HEQ20_19560 [QSV72541.1]; HEQ20_03710 [QSV70027.1]; HEQ20_27230 [QSV74521.1]; HEQ20_25075 [QSV73438.1]; HEQ20_03770 [QSV70038.1]; HEQ20_27355 [QSV73814.1]; HEQ20_18055 [QSV72303.1]; HEQ20_04040 [QSV70084.1]; HEQ20_19825 [QSV72576.1]; HEQ20_13285 [QSV71542.1]; HEQ20_26750 [QSV73719.1]; HEQ20_13160 [QSV71527.1]; HEQ20_09550 [QSV70951.1]; HEQ20_19455 [QSV72520.1]; HEQ20_04085 [QSV70091.1]; HEQ20_14235 [QSV71693.1]; HEQ20_15020 [QSV71813.1]; HEQ20_19530 [QSV72535.1]; HEQ20_13145 [QSV71524.1]; HEQ20_00185 [QSV69438.1]; HEQ20_01020 [QSV69585.1]; HEQ20_00175 [QSV69436.1]; HEQ20_00150 [QSV69431.1]; HEQ20_02500 [QSV69826.1]; HEQ20_00170 [QSV69435.1]
GT5 (1): HEQ20_12320 (GlgA) [QSV74286.1]
GT9 (1): HEQ20_01930 [QSV69733.1]
GT11 (1): HEQ20_19580 [QSV72545.1]
GT19 (1): HEQ20_17100 (LpxB) [QSV72144.1]
GT21 (1): HEQ20_26250 [QSV73633.1]
GT26 (1): HEQ20_12860 [QSV71480.1]
GT28 (1): HEQ20_18080 (MurG) [QSV72308.1]
GT35 (1): HEQ20_08150 [QSV70728.1]
GT39 (1): HEQ20_00940 [QSV69570.1]
GT41 (3): HEQ20_23370 (fragment) [QSV74459.1]; HEQ20_24050 [QSV73273.1]; HEQ20_01025 [QSV69586.1]
GT51 (4): HEQ20_24610 [QSV73360.1]; HEQ20_28020 [QSV73919.1]; HEQ20_02865 [QSV69884.1]; HEQ20_00600 (PbpC) [QSV69512.1]
GT119 (2): HEQ20_02815 (RodA) [QSV69874.1]; HEQ20_13725 [QSV71609.1]
GT121 (1): HEQ20_28820 (IctB) [QSV74049.1]
GTnc (5): HEQ20_18045 [QSV72301.1]; HEQ20_10865 [QSV71170.1]; HEQ20_19535 (fragment) [QSV72536.1]; HEQ20_20100 [QSV72625.1]; HEQ20_01850 [QSV69719.1]
CE4 (3): HEQ20_15850 (fragment) [QSV74349.1]; HEQ20_07990 [QSV74223.1]; HEQ20_21780 [QSV72896.1]
CE9 (1): HEQ20_27585 (NagA) [QSV73850.1]
CE11 (1): HEQ20_17115 (fragment) [QSV72146.1]
CBM20 (1): HEQ20_10565 [QSV71115.1]
CBM48+GH13 (1): HEQ20_08255 (GlgB) [QSV70746.1]
CBM50 (2): HEQ20_20285 [QSV72652.1]; HEQ20_01960 [QSV69739.1]

Name of this entry: Aphanizomenon flos-aquae KM1D3_PB.